A KEGG organism pathway
Organism: Streptomyces griseofuscus (Prokaryotes > Bacteria > Actinomycetota > Streptomyces)
The steps and any description are KEGG's general ones. This genome's genes are matched to them by orthology.

Reactions:
  Cholesterol => Cholest-4-en-3-one. Cholesterol + Oxygen <=> Cholest-4-en-3-one + Hydrogen peroxide (R01459, EC 1.1.3.6). Catalysed by cholesterol oxidase: HEP81_03176, HEP81_07562.
  Cholest-4-en-3-one => Delta4-Dafachronic acid. Cholest-4-en-3-one + 6 Reduced ferredoxin + 6 H+ + 3 Oxygen <=> Delta4-Dafachronic acid + 6 Oxidized ferredoxin + 4 H2O (R11357, EC 1.14.15.29). Catalysed by cholest-4-en-3-one 26-monooxygenase: HEP81_05415.
  3-Hydroxy-9,10-secoandrosta-1,3,5(10)-triene-9,17-dione => 3,4-Dihydroxy-9,10-secoandrosta-1,3,5(10)-triene-9,17-dione. 3-Hydroxy-9,10-secoandrosta-1,3,5(10)-triene-9,17-dione + Reduced FMN + Oxygen <=> 3,4-Dihydroxy-9,10-secoandrosta-1,3,5(10)-triene-9,17-dione + FMN + H2O (R09819, EC 1.14.14.12). Catalysed by 3-hydroxy-9,10-secoandrosta-1,3,5(10)-triene-9,17-dione monooxygenase reductase component: HEP81_04350.
  3-[(3aS,4S,7aS)-7a-Methyl-1,5-dioxo-octahydro-1H-inden-4-yl]propanoate => 3-[(3aS,4S,7aS)-7a-Methyl-1,5-dioxo-octahydro-1H-inden-4-yl]propanoyl-CoA. ATP + 3-[(3aS,4S,7aS)-7a-Methyl-1,5-dioxo-octahydro-1H-inden-4-yl]propanoate + CoA <=> AMP + Diphosphate + 3-[(3aS,4S,7aS)-7a-Methyl-1,5-dioxo-octahydro-1H-inden-4-yl]propanoyl-CoA (R10769, EC 6.2.1.41). Catalysed by HIP---CoA ligase: HEP81_04370.
  3-[(3aS,4S,7aS)-7a-Methyl-1,5-dioxo-octahydro-1H-inden-4-yl]propanoyl-CoA <=> 3-[(3aS,4S,5R,7aS)-5-Hydroxy-7a-methyl-1-oxooctahydro-1H-inden-4-yl]propanoyl-CoA (R13475, EC 1.1.-.-). Catalysed by hydroxylacyl dehydrogenase: HEP81_05753.
  3-[(3aS,4S,5R,7aS)-5-Hydroxy-7a-methyl-1-oxooctahydro-1H-inden-4-yl]propanoyl-CoA => (2E)-3-[(3aS,4S,5R,7aS)-5-Hydroxy-7a-methyl-1-oxooctahydro-1H-inden-4-yl]prop-2-enoyl-CoA. 3-[(3aS,4S,5R,7aS)-5-Hydroxy-7a-methyl-1-oxooctahydro-1H-inden-4-yl]propanoyl-CoA + Acceptor <=> (2E)-3-[(3aS,4S,5R,7aS)-5-Hydroxy-7a-methyl-1-oxooctahydro-1H-inden-4-yl]prop-2-enoyl-CoA + Reduced acceptor (R13476, EC 1.3.99.-). Catalysed by 5OH-HIP-CoA dehydrogenase: HEP81_04346.
  (2E)-3-[(3aS,4S,5R,7aS)-5-Hydroxy-7a-methyl-1-oxooctahydro-1H-inden-4-yl]prop-2-enoyl-CoA => 3-[(3aS,4S,5R,7aS)-5-Hydroxy-7a-methyl-1-oxooctahydro-1H-inden-4-yl]-3-hydroxypropanoyl-CoA. (2E)-3-[(3aS,4S,5R,7aS)-5-Hydroxy-7a-methyl-1-oxooctahydro-1H-inden-4-yl]prop-2-enoyl-CoA + H2O <=> 3-[(3aS,4S,5R,7aS)-5-Hydroxy-7a-methyl-1-oxooctahydro-1H-inden-4-yl]-3-hydroxypropanoyl-CoA (R13477, EC 4.2.1.-). Catalysed by enoyl-CoA hydratase: HEP81_06073.
  3-[(3aS,4S,5R,7aS)-5-Hydroxy-7a-methyl-1-oxooctahydro-1H-inden-4-yl]-3-hydroxypropanoyl-CoA <=> 3-[(3aS,4S,5R,7aS)-5-Hydroxy-7a-methyl-1-oxooctahydro-1H-inden-4-yl]-3-oxopropanoyl-CoA (R13478). Catalysed by 3-hydroxyl acyl-CoA dehydrogenase: HEP81_05762.
  3-[(3aS,4S,5R,7aS)-5-Hydroxy-7a-methyl-1-oxooctahydro-1H-inden-4-yl]-3-oxopropanoyl-CoA => Acetyl-CoA + (3aS,4S,5R,7aS)-5-Hydroxy-7a-methyl-1-oxooctahydro-1H-indene-4-carboxyl-CoA. 3-[(3aS,4S,5R,7aS)-5-Hydroxy-7a-methyl-1-oxooctahydro-1H-inden-4-yl]-3-oxopropanoyl-CoA + CoA <=> (3aS,4S,5R,7aS)-5-Hydroxy-7a-methyl-1-oxooctahydro-1H-indene-4-carboxyl-CoA + Acetyl-CoA (R13479, EC 2.3.1.16). Catalysed by acetyl-CoA acyltransferase: HEP81_01959, HEP81_05414, HEP81_05755, HEP81_06466.
  (3aS,4S,5R,7aS)-5-Hydroxy-7a-methyl-1-oxooctahydro-1H-indene-4-carboxyl-CoA <=> (7aS)-7a-Methyl-1,5-dioxo-2,3,5,6,7,7a-hexahydro-1H-indene-4-carboxyl-CoA (R13480). Catalysed by hydroxylacyl dehydrogenase: HEP81_05753; acyl-CoA dehydrogenase: HEP81_05757.
  (7aS)-7a-Methyl-1,5-dioxo-2,3,5,6,7,7a-hexahydro-1H-indene-4-carboxyl-CoA => (3R)-2-(2-carboxyethyl)-3-methyl-6-oxocyclohex-1-ene-1-carboxyl-CoA. (7aS)-7a-Methyl-1,5-dioxo-2,3,5,6,7,7a-hexahydro-1H-indene-4-carboxyl-CoA + H2O <=> (3R)-2-(2-carboxyethyl)-3-methyl-6-oxocyclohex-1-ene-1-carboxyl-CoA (R13481, EC 4.1.-.-). Catalysed by HIEC-CoA hydrolase: HEP81_05760.
  (3R)-2-(2-carboxyethyl)-3-methyl-6-oxocyclohex-1-ene-1-carboxyl-CoA => 9-Carboxy-6-methyl-3,7-dioxononanoyl-CoA. (3R)-2-(2-carboxyethyl)-3-methyl-6-oxocyclohex-1-ene-1-carboxyl-CoA + H2O <=> 9-Carboxy-6-methyl-3,7-dioxononanoyl-CoA (R13482, EC 4.1.-.-). Catalysed by COCHEA-CoA hydrolase alpha subunit: HEP81_05759; COCHEA-CoA hydrolase beta subunit: HEP81_05758.
  9-Carboxy-6-methyl-3,7-dioxononanoyl-CoA => Acetyl-CoA + 7-Carboxy-4-methyl-5-oxoheptanoyl-CoA. 9-Carboxy-6-methyl-3,7-dioxononanoyl-CoA + CoA <=> 7-Carboxy-4-methyl-5-oxoheptanoyl-CoA + Acetyl-CoA (R13483, EC 2.3.1.16). Catalysed by acetyl-CoA acyltransferase: HEP81_01959, HEP81_05414, HEP81_05755, HEP81_06466.
  7-Carboxy-4-methyl-5-oxoheptanoyl-CoA => (2E)-7-Carboxy-4-methyl-5-oxohept-2-enoyl-CoA. 7-Carboxy-4-methyl-5-oxoheptanoyl-CoA + Acceptor <=> (2E)-7-Carboxy-4-methyl-5-oxohept-2-enoyl-CoA + Reduced acceptor (R13484, EC 1.3.99.-). Catalysed by acyl-CoA dehydrogenase: HEP81_05752; acyl-CoA dehydrogenase: HEP81_05751.
  Delta4-Dafachronic acid => (25S)-3-Oxocholest-4-en-26-oyl-CoA. ATP + Delta4-Dafachronic acid + CoA <=> AMP + Diphosphate + (25S)-3-Oxocholest-4-en-26-oyl-CoA (R10770, EC 6.2.1.42). Catalysed by 3-oxocholest-4-en-26-oate---CoA ligase: HEP81_06997.
  (25S)-3-Oxocholest-4-en-26-oyl-CoA => 3-Oxocholest-4,24-dien-26-oyl-CoA. (25S)-3-Oxocholest-4-en-26-oyl-CoA + Acceptor <=> 3-Oxocholest-4,24-dien-26-oyl-CoA + Reduced acceptor (R13463, EC 1.3.99.-). Catalysed by 3-oxocholest-4-en-26-oyl-CoA dehydrogenase alpha subunit: HEP81_06955; 3-oxocholest-4-en-26-oyl-CoA dehydrogenase beta subunit: HEP81_03840.
  (25R)-3-Oxocholest-4-en-26-oate => (25R)-3-Oxocholest-4-en-26-oyl-CoA. (25R)-3-Oxocholest-4-en-26-oate + ATP + CoA <=> (25R)-3-Oxocholest-4-en-26-oyl-CoA + AMP + Diphosphate (R13461, EC 6.2.1.42). Catalysed by 3-oxocholest-4-en-26-oate---CoA ligase: HEP81_06997.
  (25R)-3-Oxocholest-4-en-26-oyl-CoA <=> (25S)-3-Oxocholest-4-en-26-oyl-CoA (R13462, EC 5.1.99.4). Catalysed by alpha-methylacyl-CoA racemase: HEP81_01201.
  3,24-Dioxocholest-4-en-26-oyl-CoA => Propanoyl-CoA + 3-Oxochol-4-en-24-oyl-CoA. 3,24-Dioxocholest-4-en-26-oyl-CoA + CoA <=> 3-Oxochol-4-en-24-oyl-CoA + Propanoyl-CoA (R13467, EC 2.3.1.16). Catalysed by acetyl-CoA acyltransferase: HEP81_01959, HEP81_05414, HEP81_05755, HEP81_06466.
  3-Oxochol-4,22-dien-24-oyl-CoA => (22S)-Hydroxy-3-oxochol-4-en-24-oyl-CoA. 3-Oxochol-4,22-dien-24-oyl-CoA + H2O <=> (22S)-Hydroxy-3-oxochol-4-en-24-oyl-CoA (R13469). Catalysed by 3-oxochol-4,22-dien-24-oyl-CoA hydratase (S-form): HEP81_05448.
  (22S)-Hydroxy-3-oxochol-4-en-24-oyl-CoA => 3,22-Dioxochol-4-en-24-oyl-CoA. (22S)-Hydroxy-3-oxochol-4-en-24-oyl-CoA + NAD+ <=> 3,22-Dioxochol-4-en-24-oyl-CoA + NADH + H+ (R13470, EC 1.1.1.-). Catalysed by (22S)-hydroxy-3-oxochol-4-en-24-oyl-CoA dehydrogenase: HEP81_05450.
  3,22-Dioxochol-4-en-24-oyl-CoA => Acetyl-CoA + 3-Oxopregnene-20-carboxyl-CoA. 3,22-Dioxochol-4-en-24-oyl-CoA + CoA <=> 3-Oxopregnene-20-carboxyl-CoA + Acetyl-CoA (R13471, EC 2.3.1.16). Catalysed by acetyl-CoA acyltransferase: HEP81_01959, HEP81_05414, HEP81_05755, HEP81_06466.
  3-Oxo-4,17-pregnadiene-20-carboxyl-CoA => 17-Hydroxy-3-oxo-4-pregnene-20-carboxyl-CoA. 3-Oxo-4,17-pregnadiene-20-carboxyl-CoA + H2O <=> 17-Hydroxy-3-oxo-4-pregnene-20-carboxyl-CoA (R13473, EC 4.2.1.-). Catalysed by 3-oxo-4,17-pregnadiene-20-carboxyl-CoA hydratase alpha subunit: HEP81_03981; 3-oxo-4,17-pregnadiene-20-carboxyl-CoA hydratase beta subunit: HEP81_03982.
  17-Hydroxy-3-oxo-4-pregnene-20-carboxyl-CoA => Propanoyl-CoA + Androstenedione. 17-Hydroxy-3-oxo-4-pregnene-20-carboxyl-CoA <=> Androstenedione + Propanoyl-CoA (R13474, EC 4.1.3.-). Catalysed by 17-hydroxy-3-oxo-4-pregnene-20-carboxyl-CoA lyase: HEP81_03983.

Compounds on the reference map, across all species:
Pyruvate; Acetyl-CoA; Succinyl-CoA; Propanoyl-CoA; Cholesterol; Androstenedione; Propanal; Testosterone; Cholest-4-en-3-one; 5alpha-Androstane-3,17-dione; Dehydroepiandrosterone; 3,4-Dihydroxy-9,10-secoandrosta-1,3,5(10)-triene-9,17-dione; 3-Hydroxy-5,9,17-trioxo-4,5:9,10-disecoandrosta-1(10),2-dien-4-oate; 4-Hydroxy-2-oxohexanoic acid; Epiandrosterone; 2-Hydroxy-cis-hex-2,4-dienoate; 9alpha-Hydroxyandrosta-1,4-diene-3,17-dione; 3-Hydroxy-9,10-secoandrosta-1,3,5(10)-triene-9,17-dione; Androsta-1,4-diene-3,17-dione; 3-[(3aS,4S,7aS)-7a-Methyl-1,5-dioxo-octahydro-1H-inden-4-yl]propanoate; 5-Androstene-3,17-dione; 3-[(3aS,4S,7aS)-7a-Methyl-1,5-dioxo-octahydro-1H-inden-4-yl]propanoyl-CoA; (25R)-3-Oxocholest-4-en-26-oate; (25S)-3-Oxocholest-4-en-26-oyl-CoA; Delta4-Dafachronic acid; 3-Oxochol-4-en-24-oyl-CoA; 3-[(3aS,4S,5R,7aS)-5-Hydroxy-7a-methyl-1-oxooctahydro-1H-inden-4-yl]propanoyl-CoA; (2E)-3-[(3aS,4S,5R,7aS)-5-Hydroxy-7a-methyl-1-oxooctahydro-1H-inden-4-yl]prop-2-enoyl-CoA; 3-[(3aS,4S,5R,7aS)-5-Hydroxy-7a-methyl-1-oxooctahydro-1H-inden-4-yl]-3-hydroxypropanoyl-CoA; 3-[(3aS,4S,5R,7aS)-5-Hydroxy-7a-methyl-1-oxooctahydro-1H-inden-4-yl]-3-oxopropanoyl-CoA; (3aS,4S,5R,7aS)-5-Hydroxy-7a-methyl-1-oxooctahydro-1H-indene-4-carboxyl-CoA; (7aS)-7a-Methyl-1,5-dioxo-2,3,5,6,7,7a-hexahydro-1H-indene-4-carboxyl-CoA; 3-Oxocholest-4,24-dien-26-oyl-CoA; (25R)-3-Oxocholest-4-en-26-oyl-CoA; 24-Hydroxy-3-oxocholest-4-en-26-oyl-CoA; 3,24-Dioxocholest-4-en-26-oyl-CoA; 3-Oxochol-4,22-dien-24-oyl-CoA; (22S)-Hydroxy-3-oxochol-4-en-24-oyl-CoA; 3,22-Dioxochol-4-en-24-oyl-CoA; 3-Oxopregnene-20-carboxyl-CoA; 3-Oxo-4,17-pregnadiene-20-carboxyl-CoA; 17-Hydroxy-3-oxo-4-pregnene-20-carboxyl-CoA; (3R)-2-(2-carboxyethyl)-3-methyl-6-oxocyclohex-1-ene-1-carboxyl-CoA; 9-Carboxy-6-methyl-3,7-dioxononanoyl-CoA; 7-Carboxy-4-methyl-5-oxoheptanoyl-CoA; (2E)-7-Carboxy-4-methyl-5-oxohept-2-enoyl-CoA; 7-Carboxy-3-hydroxy-4-methyl-5-oxoheptanoyl-CoA; 7-Carboxy-4-methyl-3,5-dioxoheptanoyl-CoA; 5-Carboxy-2-methyl-3-oxopentanoyl-CoA

This pathway is Steroid degradation - Streptomyces griseofuscus.
KEGG pathway sgf00984
Class: Metabolism > Xenobiotics biodegradation and metabolism

Related pathways:
  Glycolysis / Gluconeogenesis; Citrate cycle (TCA cycle); Propanoate metabolism
